A KEGG organism pathway
Organism: Bradyrhizobium daqingense (Prokaryotes > Bacteria > Alphaproteobacteria > Bradyrhizobium)
The steps and any description are KEGG's general ones. This genome's genes are matched to them by orthology.

## Reaction sequence 1 (genes listed for only part of it)
1) L-Glutamate => 4-Aminobutanoate. Reaction R00261. No gene is listed for this step.
2) 4-Aminobutanoate <=> Succinate semialdehyde. 4-Aminobutanoate + Pyruvate <=> Succinate semialdehyde + L-Alanine (R10178, EC 2.6.1.96). Catalysed by 4-aminobutyrate---pyruvate transaminase: LPJ38_22695.
3) Succinate semialdehyde => Succinate. Succinate semialdehyde + NAD+ + H2O <=> Succinate + NADH + H+ (R00713, EC 1.2.1.16). Catalysed by succinate-semialdehyde dehydrogenase / glutarate-semialdehyde dehydrogenase: LPJ38_36405, LPJ38_03455. Alternatively: Succinate semialdehyde + NADP+ + H2O <=> Succinate + NADPH + H+ (R00714, EC 1.2.1.16, 1.2.1.79). Catalysed by succinate-semialdehyde dehydrogenase / glutarate-semialdehyde dehydrogenase: LPJ38_36405, LPJ38_03455.

## Further reactions
L-Glutamate <=> Ammonia + 2-Oxoglutarate. L-Glutamate + NADP+ + H2O <=> 2-Oxoglutarate + Ammonia + NADPH + H+ (R00248, EC 1.4.1.13). Catalysed by glutamate synthase (NADPH) large chain: gltB (LPJ38_09790); glutamate synthase (NADPH) small chain: LPJ38_09785.
L-Glutamine + 2-Oxoglutarate => L-Glutamate. 2 L-Glutamate + NADP+ <=> L-Glutamine + 2-Oxoglutarate + NADPH + H+ (R00114, EC 1.4.1.13). Catalysed by glutamate synthase (NADPH) large chain: gltB; glutamate synthase (NADPH) small chain: LPJ38_09785.
L-Glutamate => L-Glutamine. ATP + L-Glutamate + Ammonia <=> ADP + Orthophosphate + L-Glutamine (R00253, EC 6.3.1.2). Catalysed by glutamine synthetase: LPJ38_22890, glnA (LPJ38_26580), LPJ38_02160, LPJ38_35680.
L-Glutamine => Ammonia + L-Glutamate. L-Glutamine + H2O <=> L-Glutamate + Ammonia (R00256, EC 3.5.1.2, 6.3.5.5). Catalysed by glutaminase: glsA (LPJ38_21780), glsA (LPJ38_29920); carbamoyl-phosphate synthase large subunit: carB (LPJ38_11110); carbamoyl-phosphate synthase small subunit: carA (LPJ38_11145); phosphoribosylformylglycinamidine synthase subunit PurQ / glutaminase: purQ (LPJ38_30790).
L-Glutamine => Carbamoyl phosphate. 2 ATP + L-Glutamine + HCO3- + H2O <=> 2 ADP + Orthophosphate + L-Glutamate + Carbamoyl phosphate (R00575, EC 6.3.5.5). Catalysed by carbamoyl-phosphate synthase large subunit: carB; carbamoyl-phosphate synthase small subunit: carA.
L-Glutamine => D-Glucosamine 6-phosphate. L-Glutamine + D-Fructose 6-phosphate <=> L-Glutamate + D-Glucosamine 6-phosphate (R00768, EC 2.6.1.16). Catalysed by glutamine---fructose-6-phosphate transaminase (isomerizing): glmS (LPJ38_25055), glmS (LPJ38_37675).
L-Glutamine => 5-Phosphoribosylamine. 5-Phosphoribosylamine + Diphosphate + L-Glutamate <=> L-Glutamine + 5-Phospho-alpha-D-ribose 1-diphosphate + H2O (R01072, EC 2.4.2.14). Catalysed by amidophosphoribosyltransferase: purF (LPJ38_22265), LPJ38_36390.
(S)-1-Pyrroline-5-carboxylate <=> L-Glutamate. (S)-1-Pyrroline-5-carboxylate + NAD+ + 2 H2O <=> L-Glutamate + NADH + H+ (R00707, EC 1.2.1.88). Catalysed by RHH-type transcriptional regulator, proline utilization regulon repressor / proline dehydrogenase / delta 1-pyrroline-5-carboxylate dehydrogenase: putA (LPJ38_11530).
(S)-1-Pyrroline-5-carboxylate <=> L-Glutamate. (S)-1-Pyrroline-5-carboxylate + NADP+ + 2 H2O <=> L-Glutamate + NADPH + H+ (R00708, EC 1.2.1.88). Catalysed by RHH-type transcriptional regulator, proline utilization regulon repressor / proline dehydrogenase / delta 1-pyrroline-5-carboxylate dehydrogenase: putA.
Pyruvate => L-Alanine. L-Alanine + NAD+ + H2O <=> Pyruvate + Ammonia + NADH + H+ (R00396, EC 1.4.1.1). Catalysed by alanine dehydrogenase: ald (LPJ38_18850), ald (LPJ38_37200).
L-Alanine => Pyruvate. L-Alanine + Glyoxylate <=> Pyruvate + Glycine (R00369, EC 2.6.1.44). Catalysed by alanine-glyoxylate transaminase / serine-glyoxylate transaminase / serine-pyruvate transaminase: LPJ38_32100, LPJ38_32105, LPJ38_05675.
L-Aspartate <=> Oxaloacetate. L-Aspartate + 2-Oxoglutarate <=> Oxaloacetate + L-Glutamate (R00355, EC 2.6.1.1). Catalysed by aspartate aminotransferase: LPJ38_10910.
L-Aspartate => Oxaloacetate. L-Aspartate + H2O + Oxygen <=> Oxaloacetate + Ammonia + Hydrogen peroxide (R00357, EC 1.4.3.16). Catalysed by L-aspartate oxidase: LPJ38_15500.
L-Asparagine => L-Aspartate. L-Asparagine + H2O <=> L-Aspartate + Ammonia (R00485, EC 3.5.1.1). Catalysed by L-asparaginase: LPJ38_26585.
L-Aspartate => Fumarate. L-Aspartate <=> Fumarate + Ammonia (R00490, EC 4.3.1.1). Catalysed by aspartate ammonia-lyase: LPJ38_08880.
L-Aspartate <=> D-Aspartate (R00491, EC 5.1.1.13). Catalysed by aspartate racemase: LPJ38_13420.
L-Aspartate => N6-(1,2-Dicarboxyethyl)-AMP. GTP + IMP + L-Aspartate <=> GDP + Orthophosphate + N6-(1,2-Dicarboxyethyl)-AMP (R01135, EC 6.3.4.4). Catalysed by adenylosuccinate synthase: LPJ38_12455.
N6-(1,2-Dicarboxyethyl)-AMP => Fumarate. N6-(1,2-Dicarboxyethyl)-AMP <=> Fumarate + AMP (R01083, EC 4.3.2.2). Catalysed by adenylosuccinate lyase: purB (LPJ38_30625).
L-Aspartate => N-Carbamoyl-L-aspartate. Carbamoyl phosphate + L-Aspartate <=> Orthophosphate + N-Carbamoyl-L-aspartate (R01397, EC 2.1.3.2). Catalysed by aspartate carbamoyltransferase catalytic subunit: LPJ38_27510.
L-Aspartate => N-(L-Arginino)succinate. ATP + L-Citrulline + L-Aspartate <=> AMP + Diphosphate + N-(L-Arginino)succinate (R01954, EC 6.3.4.5). Catalysed by argininosuccinate synthase: argG (LPJ38_04920).
N-(L-Arginino)succinate => Fumarate. N-(L-Arginino)succinate <=> Fumarate + L-Arginine (R01086, EC 4.3.2.1). Catalysed by argininosuccinate lyase: argH (LPJ38_09165).

## Compounds on the reference map, across all species
Ammonia; Pyruvate; L-Glutamate; 2-Oxoglutarate; Oxaloacetate; L-Alanine; Succinate; L-Aspartate; L-Glutamine; Fumarate; L-Asparagine; Citrate; Carbamoyl phosphate; Succinate semialdehyde; 4-Aminobutanoate; D-Glucosamine 6-phosphate; D-Aspartate; N-Carbamoyl-L-aspartate; 2-Oxoglutaramate; N-Acetyl-L-aspartate; 2-Oxosuccinamate; 5-Phosphoribosylamine; N-(L-Arginino)succinate; N6-(1,2-Dicarboxyethyl)-AMP; (S)-1-Pyrroline-5-carboxylate; N-Acetylaspartylglutamate; beta-Citryl-L-glutamate; N-Acetylaspartylglutamylglutamate

This pathway is Alanine, aspartate and glutamate metabolism - Bradyrhizobium daqingense.
KEGG pathway bdg00250
Class: Metabolism > Amino acid metabolism

## Related pathways
Glycolysis / Gluconeogenesis; Citrate cycle (TCA cycle); Arginine biosynthesis; Purine metabolism; Pyrimidine metabolism; Glycine, serine and threonine metabolism; Monobactam biosynthesis; Lysine biosynthesis; Arginine and proline metabolism; Histidine metabolism; beta-Alanine metabolism; Cyanoamino acid metabolism; D-Amino acid metabolism; Glutathione metabolism; Amino sugar and nucleotide sugar metabolism; Pyruvate metabolism; Glyoxylate and dicarboxylate metabolism; Butanoate metabolism; C5-Branched dibasic acid metabolism; Nicotinate and nicotinamide metabolism; Pantothenate and CoA biosynthesis; Porphyrin metabolism; Nitrogen metabolism
